D-ribose degradation in Kiloniella litopenaei

Class: Carbohydrate metabolism. Proteins placed by automatic annotation (unreviewed entries).

Sub-pathway: D-ribose 5-phosphate from beta-D-ribopyranose
Step 2 of 2: ribokinase (EC 2.7.1.15). Genes: rbsK (WH95_11640, A0A0M2R9Z2)
  D-ribose + ATP = D-ribose 5-phosphate + ADP + H(+) [RHEA:13697]
